A KEGG organism pathway
Organism: Rhodococcus erythropolis CCM2595 (Prokaryotes > Bacteria > Actinomycetota > Rhodococcus)
Derived from the reference map by orthology, which does not show that the pathway is active here.

Reactions
* UDP-N-acetyl-alpha-D-glucosamine => UDP-N-acetyl-3-(1-carboxyvinyl)-D-glucosamine. Phosphoenolpyruvate + UDP-N-acetyl-alpha-D-glucosamine <=> UDP-N-acetyl-3-(1-carboxyvinyl)-D-glucosamine + Orthophosphate (R00660, EC 2.5.1.7). Catalysed by UDP-N-acetylglucosamine 1-carboxyvinyltransferase: O5Y_18090.
* UDP-N-acetyl-3-(1-carboxyvinyl)-D-glucosamine => UDP-N-acetylmuramate. UDP-N-acetylmuramate + NAD+ <=> UDP-N-acetyl-3-(1-carboxyvinyl)-D-glucosamine + NADH + H+ (R03191, EC 1.3.1.98). Catalysed by UDP-N-acetylmuramate dehydrogenase: murB (O5Y_07645).
* UDP-N-acetylmuramate => UDP-N-acetylmuramoyl-L-alanine. ATP + UDP-N-acetylmuramate + L-Alanine <=> ADP + Orthophosphate + UDP-N-acetylmuramoyl-L-alanine (R03193, EC 6.3.2.8). Catalysed by UDP-N-acetylmuramate--alanine ligase: murC (O5Y_16265).
* UDP-N-acetylmuramoyl-L-alanine => UDP-N-acetylmuramoyl-L-alanyl-D-glutamate. ATP + UDP-N-acetylmuramoyl-L-alanine + D-Glutamate <=> ADP + Orthophosphate + UDP-N-acetylmuramoyl-L-alanyl-D-glutamate (R02783, EC 6.3.2.9). Catalysed by UDP-N-acetylmuramoylalanine--D-glutamate ligase: murD (O5Y_16280).
* UDP-N-acetylmuramoyl-L-alanyl-gamma-D-glutamyl-L-lysine + D-Alanyl-D-alanine => UDPMurNAc(oyl-L-Ala-D-gamma-Glu-L-Lys-D-Ala-D-Ala). ATP + UDP-N-acetylmuramoyl-L-alanyl-gamma-D-glutamyl-L-lysine + D-Alanyl-D-alanine <=> ADP + Orthophosphate + UDPMurNAc(oyl-L-Ala-D-gamma-Glu-L-Lys-D-Ala-D-Ala) (R04573, EC 6.3.2.10). Catalysed by UDP-N-acetylmuramoyl-tripeptide--D-alanyl-D-alanine ligase: O5Y_16290.
* UDPMurNAc(oyl-L-Ala-D-gamma-Glu-L-Lys-D-Ala-D-Ala) + di-trans,poly-cis-Undecaprenyl phosphate => MurAc(oyl-L-Ala-D-gamma-Glu-L-Lys-D-Ala-D-Ala)-diphospho-undecaprenol. UDPMurNAc(oyl-L-Ala-D-gamma-Glu-L-Lys-D-Ala-D-Ala) + di-trans,poly-cis-Undecaprenyl phosphate <=> UMP + MurAc(oyl-L-Ala-D-gamma-Glu-L-Lys-D-Ala-D-Ala)-diphospho-undecaprenol (R05629, EC 2.7.8.13). Catalysed by phospho-N-acetylmuramoyl-pentapeptide-transferase: mraY1 (O5Y_16285), mraY2 (O5Y_18340).
* MurAc(oyl-L-Ala-D-gamma-Glu-L-Lys-D-Ala-D-Ala)-diphospho-undecaprenol => Undecaprenyl-diphospho-N-acetylmuramoyl-(N-acetylglucosamine)-L-alanyl-gamma-D-glutamyl-L-lysyl-D-alanyl-D-alanine. MurAc(oyl-L-Ala-D-gamma-Glu-L-Lys-D-Ala-D-Ala)-diphospho-undecaprenol + UDP-N-acetyl-alpha-D-glucosamine <=> Undecaprenyl-diphospho-N-acetylmuramoyl-(N-acetylglucosamine)-L-alanyl-gamma-D-glutamyl-L-lysyl-D-alanyl-D-alanine + UDP (R05662, EC 2.4.1.227). Catalysed by UDP-N-acetylglucosamine--N-acetylmuramyl-(pentapeptide) pyrophosphoryl-undecaprenol N-acetylglucosamine transferase: murG (O5Y_16270).
* Undecaprenyl-diphospho-N-acetylmuramoyl-(N-acetylglucosamine)-L-alanyl-gamma-D-glutamyl-L-lysyl-D-alanyl-D-alanine => Undecaprenyl-diphospho-N-acetylmuramoyl-(N-acetylglucosamine)-L-alanyl-D-isoglutaminyl-L-lysyl-D-alanyl-D-alanine. ATP + Undecaprenyl-diphospho-N-acetylmuramoyl-(N-acetylglucosamine)-L-alanyl-gamma-D-glutamyl-L-lysyl-D-alanyl-D-alanine + Ammonia <=> ADP + Orthophosphate + Undecaprenyl-diphospho-N-acetylmuramoyl-(N-acetylglucosamine)-L-alanyl-D-isoglutaminyl-L-lysyl-D-alanyl-D-alanine (R05030, EC 6.3.5.13). Catalysed by lipid II isoglutaminyl synthase (glutamine-hydrolysing): O5Y_01985; lipid II isoglutaminyl synthase (glutamine-hydrolysing): O5Y_01990.
* UDP-N-acetylmuramoyl-L-alanyl-D-glutamate => UDP-N-acetylmuramoyl-L-alanyl-gamma-D-glutamyl-meso-2,6-diaminopimelate. ATP + UDP-N-acetylmuramoyl-L-alanyl-D-glutamate + meso-2,6-Diaminoheptanedioate <=> ADP + Orthophosphate + UDP-N-acetylmuramoyl-L-alanyl-gamma-D-glutamyl-meso-2,6-diaminopimelate (R02788, EC 6.3.2.13). Catalysed by UDP-N-acetylmuramoyl-L-alanyl-D-glutamate--2,6-diaminopimelate ligase: murE (O5Y_16295).
* UDP-N-acetylmuramoyl-L-alanyl-gamma-D-glutamyl-meso-2,6-diaminopimelate + D-Alanyl-D-alanine => UDP-N-acetylmuramoyl-L-alanyl-D-glutamyl-6-carboxy-L-lysyl-D-alanyl-D-alanine. ATP + UDP-N-acetylmuramoyl-L-alanyl-gamma-D-glutamyl-meso-2,6-diaminopimelate + D-Alanyl-D-alanine <=> ADP + Orthophosphate + UDP-N-acetylmuramoyl-L-alanyl-D-glutamyl-6-carboxy-L-lysyl-D-alanyl-D-alanine (R04617, EC 6.3.2.10). Catalysed by UDP-N-acetylmuramoyl-tripeptide--D-alanyl-D-alanine ligase: O5Y_16290.
* UDP-N-acetylmuramoyl-L-alanyl-D-glutamyl-6-carboxy-L-lysyl-D-alanyl-D-alanine + di-trans,poly-cis-Undecaprenyl phosphate => Undecaprenyl-diphospho-N-acetylmuramoyl-L-alanyl-D-glutamyl-meso-2,6-diaminopimeloyl-D-alanyl-D-alanine. UDP-N-acetylmuramoyl-L-alanyl-D-glutamyl-6-carboxy-L-lysyl-D-alanyl-D-alanine + di-trans,poly-cis-Undecaprenyl phosphate <=> UMP + Undecaprenyl-diphospho-N-acetylmuramoyl-L-alanyl-D-glutamyl-meso-2,6-diaminopimeloyl-D-alanyl-D-alanine (R05630, EC 2.7.8.13). Catalysed by phospho-N-acetylmuramoyl-pentapeptide-transferase: mraY1, mraY2.
* Undecaprenyl-diphospho-N-acetylmuramoyl-L-alanyl-D-glutamyl-meso-2,6-diaminopimeloyl-D-alanyl-D-alanine => Undecaprenyl-diphospho-N-acetylmuramoyl-(N-acetylglucosamine)-L-alanyl-D-glutamyl-meso-2,6-diaminopimeloyl-D-alanyl-D-alanine. Undecaprenyl-diphospho-N-acetylmuramoyl-L-alanyl-D-glutamyl-meso-2,6-diaminopimeloyl-D-alanyl-D-alanine + UDP-N-acetyl-alpha-D-glucosamine <=> Undecaprenyl-diphospho-N-acetylmuramoyl-(N-acetylglucosamine)-L-alanyl-D-glutamyl-meso-2,6-diaminopimeloyl-D-alanyl-D-alanine + UDP (R05032, EC 2.4.1.227). Catalysed by UDP-N-acetylglucosamine--N-acetylmuramyl-(pentapeptide) pyrophosphoryl-undecaprenol N-acetylglucosamine transferase: murG.
* UDP-N-acetyl-3-(1-carboxyvinyl)-D-glucosamine => UDP-N-acetylmuramate. UDP-N-acetylmuramate + NADP+ <=> UDP-N-acetyl-3-(1-carboxyvinyl)-D-glucosamine + NADPH + H+ (R03192, EC 1.3.1.98). Catalysed by UDP-N-acetylmuramate dehydrogenase: murB.
* D-Alanine <=> D-Alanyl-D-alanine. ATP + 2 D-Alanine <=> ADP + Orthophosphate + D-Alanyl-D-alanine (R01150, EC 6.3.2.4). Catalysed by D-alanine-D-alanine ligase: ddl (O5Y_11345).
* trans,trans-Farnesyl diphosphate => di-trans,poly-cis-Undecaprenyl diphosphate. trans,trans-Farnesyl diphosphate + 8 Isopentenyl diphosphate <=> di-trans,poly-cis-Undecaprenyl diphosphate + 8 Diphosphate (R06447, EC 2.5.1.31). Catalysed by undecaprenyl diphosphate synthase: O5Y_17105.
* di-trans,poly-cis-Undecaprenyl diphosphate => di-trans,poly-cis-Undecaprenyl phosphate. di-trans,poly-cis-Undecaprenyl diphosphate + H2O <=> di-trans,poly-cis-Undecaprenyl phosphate + Orthophosphate (R05627, EC 3.6.1.27). Catalysed by undecaprenyl-diphosphatase: O5Y_14720.

Other genes on the map
* O5Y_00170: penicillin-binding protein A [K05364]
* O5Y_00175: peptidoglycan glycosyltransferase [K03588; EC 2.4.99.28]
* O5Y_02970: D-alanyl-D-alanine carboxypeptidase [K07259; EC 3.4.16.4, 3.4.21.-]
* O5Y_09325: M15 family peptidase [K07260; EC 3.4.17.14]
* O5Y_09665: D-alanyl-D-alanine carboxypeptidase [K07258; EC 3.4.16.4]
* O5Y_12260: D-alanyl-D-alanine carboxypeptidase [K07259; EC 3.4.16.4, 3.4.21.-]
* O5Y_16275: peptidoglycan glycosyltransferase [K03588; EC 2.4.99.28]
* O5Y_16300: peptidoglycan synthase FtsI [K03587; EC 3.4.16.4]
* O5Y_22555: peptidoglycan glycosyltransferase [K03588; EC 2.4.99.28]

Compounds on the reference map, across all species
UDP-N-acetyl-alpha-D-glucosamine; D-Alanine; trans,trans-Farnesyl diphosphate; UDP-N-acetylmuramoyl-L-alanyl-D-glutamate; D-Alanyl-D-alanine; UDP-N-acetylmuramate; UDP-N-acetylmuramoyl-L-alanine; di-trans,poly-cis-Undecaprenyl diphosphate; UDP-N-acetyl-3-(1-carboxyvinyl)-D-glucosamine; UDPMurNAc(oyl-L-Ala-D-gamma-Glu-L-Lys-D-Ala-D-Ala); MurAc(oyl-L-Ala-D-gamma-Glu-L-Lys-D-Ala-D-Ala)-diphospho-undecaprenol; UDP-N-acetylmuramoyl-L-alanyl-gamma-D-glutamyl-meso-2,6-diaminopimelate; UDP-N-acetylmuramoyl-L-alanyl-D-glutamyl-6-carboxy-L-lysyl-D-alanyl-D-alanine; UDP-N-acetylmuramoyl-L-alanyl-gamma-D-glutamyl-L-lysine; Undecaprenyl-diphospho-N-acetylmuramoyl-(N-acetylglucosamine)-L-alanyl-gamma-D-glutamyl-L-lysyl-D-alanyl-D-alanine; Undecaprenyl-diphospho-N-acetylmuramoyl-(N-acetylglucosamine)-L-alanyl-D-isoglutaminyl-L-lysyl-D-alanyl-D-alanine; Undecaprenyl-diphospho-N-acetylmuramoyl-(N-acetylglucosamine)-L-alanyl-D-isoglutaminyl-L-lysyl-(glycyl)5-D-alanyl-D-alanine; Crosslinked peptidoglycan; Undecaprenyl-diphospho-N-acetylmuramoyl-L-alanyl-D-glutamyl-meso-2,6-diaminopimeloyl-D-alanyl-D-alanine; Undecaprenyl-diphospho-N-acetylmuramoyl-(N-acetylglucosamine)-L-alanyl-D-glutamyl-meso-2,6-diaminopimeloyl-D-alanyl-D-alanine; Undecaprenyl-diphospho-N-acetylmuramoyl-(N-acetylglucosamine)-L-alanyl-D-isoglutaminyl-L-lysyl-(glycyl)-D-alanyl-D-alanine; Undecaprenyl-diphospho-N-acetylmuramoyl-(N-acetylglucosamine)-L-alanyl-D-isoglutaminyl-L-lysyl-(glycyl)3-D-alanyl-D-alanine; Undecaprenyl-diphospho-N-acetylmuramoyl-(N-acetylglucosamine)-L-alanyl-gamma-D-glutamyl-L-lysyl-(L-alanyl-L-alanyl)-D-alanyl-D-alanine; Undecaprenyl-diphospho-N-acetylmuramoyl-(N-acetylglucosamine)-L-alanyl-gamma-D-glutamyl-L-lysyl-(L-alanyl)-D-alanyl-D-alanine; di-trans,poly-cis-Undecaprenyl phosphate; di-trans,poly-cis-Undecaprenol; UDP-N-acetyl-alpha-D-muramoyl-L-alanyl-L-glutamate

This pathway is Peptidoglycan biosynthesis - Rhodococcus erythropolis CCM2595.
KEGG pathway rey00550
Class: Metabolism > Glycan biosynthesis and metabolism

Peptidoglycan is a macromolecule made of long aminosugar strands cross-linked by short peptides. It forms the cell wall in bacteria surrounding the cytoplasmic membrane. The glycan strands are typically comprised of repeating N-acetylglucosamine (GlcNAc) and N-acetylmuramic acid (MurNAc) disaccharides. Each MurNAc is linked to a peptide of three to five amino acid residues. Disaccharide subunits are first assembled on the cytoplasmic side of the bacterial membrane on a polyisoprenoid anchor (lipid I and II). Polymerization of disaccharide subunits by transglycosylases and cross-linking of glycan strands by transpeptidases occur on the other side of the membrane. Bacterial cell wall biosynthesis inhibitors form a major class of antibiotics.

Related pathways
* D-Amino acid metabolism; Amino sugar and nucleotide sugar metabolism; Terpenoid backbone biosynthesis
